Lipoprotein biosynthesis (signal peptide cleavage) in Pseudothauera nasutitermitis

Class: Protein modification. Proteins placed by automatic annotation (unreviewed entries).

Other members. Genes: lspA (E6C76_19120, A0A4S4ARI7)
